Trehalose biosynthesis in Xanthomonas graminis pv. arrhenatheri LMG 727

Class: Glycan biosynthesis. Proteins placed by automatic annotation (unreviewed entries).

Member: alpha,alpha-trehalose-phosphate synthase (UDP-forming) (EC 2.4.1.15). Genes: otsA (XTALMG727_0038, A0A0K2ZDE9)
  D-glucose 6-phosphate + UDP-alpha-D-glucose = alpha,alpha-trehalose 6-phosphate + UDP + H(+) [RHEA:18889]
Member: trehalose-phosphatase (EC 3.1.3.12). Genes: XTALMG727_0040 (A0A0K2ZBK5)
  alpha,alpha-trehalose 6-phosphate + H2O = alpha,alpha-trehalose + phosphate [RHEA:23420]
Other members. Genes: XTALMG727_1356 (A0A0K2ZIS6)
